Multi-process regulation > Programmed Cell Death (PCD) system > regulatory protein (PDCD5)
Manihot esculenta, MapMan bin assignment (MapMan store resource 540)

Identifier: 27.2.6
Parent bin: Multi-process regulation > Programmed Cell Death (PCD) system

Genes assigned to this bin (2):
- LOC110605443 (DNA-binding protein DDB_G0278111)
- LOC110600901 (DNA-binding protein DDB_G0278111)
